Organism: Ceratobasidium theobromae. Proteins placed by automatic annotation (unreviewed entries).

Other members. Genes: CTheo_8498 (A0A5N5Q8I4), CTheo_7683 (A0A5N5QAU7), CTheo_6200 (A0A5N5QFG9), CTheo_4790 (A0A5N5QJU2), CTheo_4366 (A0A5N5QKE1), CTheo_3973 (A0A5N5QLZ2), CTheo_3253 (A0A5N5QNH5), CTheo_2719 (A0A5N5QRK9), CTheo_741 (A0A5N5QVM3)

Pathway: glycosylphosphatidylinositol-anchor biosynthesis (glycolipid biosynthesis) in Ceratobasidium theobromae.
